Upstream protein: PGAM5
Organism: Homo sapiens
Modification: phosphorylation
Evidence: text mining, prediction, high-throughput screens or automatic expansion of pathway diagrams; not curated as such by hand; the effect may be indirect
Protein name: Serine/threonine-protein phosphatase PGAM5, mitochondrial

Proteins and sites reported downstream:
- FUNDC1: Ser13 [REACH, Reactome; PMID 24746696, 32587855]; Ser17 [REACH; PMID 32587855]